Organism: Saccharococcus thermophilus. Proteins placed by automatic annotation (unreviewed entries).

Sub-pathway: alpha-ribazole from 5,6-dimethylbenzimidazole
Step 1 of 2: nicotinate-nucleotide--dimethylbenzimidazole phosphoribosyltransferase (EC 2.4.2.21). Genes: cobT (BDD39_001037, A0A846MDG2)
  5,6-dimethylbenzimidazole + nicotinate beta-D-ribonucleotide = alpha-ribazole 5'-phosphate + nicotinate + H(+) [RHEA:11196]

Pathway: alpha-ribazole biosynthesis (nucleoside biosynthesis) in Saccharococcus thermophilus.
